Chromatin organisation > DNA methylation > ROS1-mediated DNA demethylation > ROS1-recruitment complex > transposon-derived factor HDP2
Manihot esculenta, MapMan bin assignment (MapMan store resource 540)

Identifier: 12.5.3.2.5
Parent bin: Chromatin organisation > DNA methylation > ROS1-mediated DNA demethylation > ROS1-recruitment complex

Genes assigned to this bin (1):
- LOC110604149 (trihelix transcription factor ASR3)
